Organism: Caldimonas caldifontis. Proteins placed by automatic annotation (unreviewed entries).

Sub-pathway: protein N(6)-(lipoyl)lysine from octanoyl-[acyl-carrier-protein]
Step 1 of 2: lipoyl(octanoyl) transferase (EC 2.3.1.181). Genes: lipB (C1704_12635, A0A2S5SSN6)
  octanoyl-[ACP] + L-lysyl-[protein] = N(6)-octanoyl-L-lysyl-[protein] + holo-[ACP] + H(+) [RHEA:17665]
Step 2 of 2: lipoyl synthase (EC 2.8.1.8). Genes: lipA (C1704_12640, A0A2S5SSS9)
  [[Fe-S] cluster scaffold protein carrying a second [4Fe-4S](2+) cluster] + N(6)-octanoyl-L-lysyl-[protein] + 2 oxidized [2Fe-2S]-[ferredoxin] + 2 S-adenosyl-L-methionine + 4 H(+) = [[Fe-S] cluster scaffold protein] + N(6)-[(R)-dihydrolipoyl]-L-lysyl-[protein] + 4 Fe(3+) + 2 hydrogen sulfide + 2 5'-deoxyadenosine + 2 L-methionine + 2 reduced [2Fe-2S]-[ferredoxin] [RHEA:16585]

Pathway: protein lipoylation via endogenous pathway (protein modification) in Caldimonas caldifontis.
